A KEGG organism pathway
Organism: Pseudomonas mediterranea (Prokaryotes > Bacteria > other Gammaproteobacteria > Pseudomonas)
Genes are placed on KEGG's reference pathway by orthology. The organism may not use every step.

Reactions
- cis-beta-D-Glucosyl-2-hydroxycinnamate => cis-2-Hydroxycinnamate. cis-beta-D-Glucosyl-2-hydroxycinnamate + H2O <=> cis-2-Hydroxycinnamate + D-Glucose (R04998, EC 3.2.1.21). Catalysed by beta-glucosidase: bglX (E3Z27_06800), bglX (E3Z27_22740).
- 3-Dehydroshikimate => 3,5-Dehydroshikimate. 3-Dehydroshikimate + NADP+ <=> 3,5-Dehydroshikimate + NADPH + H+ (R12885, EC 1.1.1.25). Catalysed by shikimate dehydrogenase: aroE (E3Z27_00290), E3Z27_09630.

Name of this pathway: Biosynthesis of various plant secondary metabolites - Pseudomonas mediterranea
KEGG pathway pmed00999
Class: Metabolism > Biosynthesis of other secondary metabolites
